# Glycolysis / Gluconeogenesis - Enterococcus saccharolyticus
KEGG pathway esy00010
Organism: Enterococcus saccharolyticus (Prokaryotes > Bacteria > Bacilli > Enterococcus)
The steps and any description are KEGG's general ones. This genome's genes are matched to them by orthology.
Only part of this genome's gene assignments is listed here.
Class: Metabolism > Carbohydrate metabolism

Glycolysis (Embden-Meyerhof pathway), glucose => pyruvate (module M00001, complete in this genome):
Step 1: alpha-D-Glucose => alpha-D-Glucose 6-phosphate. Reaction R01786 or R02189 or R09085.
Step 2: alpha-D-Glucose 6-phosphate <=> D-Fructose 6-phosphate. Reaction R13199.
Step 3: D-Fructose 6-phosphate => D-Fructose 1,6-bisphosphate. Reaction R00756 or R05805.
Step 4: D-Fructose 1,6-bisphosphate <=> Glycerone phosphate + D-Glyceraldehyde 3-phosphate (R01068, EC 4.1.2.13). Catalysed by fructose-bisphosphate aldolase, class II: ACMHDP_11345.
Step 5: Glycerone phosphate <=> D-Glyceraldehyde 3-phosphate. D-Glyceraldehyde 3-phosphate <=> Glycerone phosphate (R01015, EC 5.3.1.1). Catalysed by triosephosphate isomerase (TIM): tpiA (ACMHDP_05010).
Step 6: D-Glyceraldehyde 3-phosphate <=> 3-Phospho-D-glyceroyl phosphate. D-Glyceraldehyde 3-phosphate + Orthophosphate + NAD+ <=> 3-Phospho-D-glyceroyl phosphate + NADH + H+ (R01061, EC 1.2.1.12). Catalysed by glyceraldehyde 3-phosphate dehydrogenase (phosphorylating): gap (ACMHDP_05020).
Step 7: 3-Phospho-D-glyceroyl phosphate <=> 3-Phospho-D-glycerate. Reaction R01512.
Step 8: 3-Phospho-D-glycerate <=> 2-Phospho-D-glycerate. 2-Phospho-D-glycerate <=> 3-Phospho-D-glycerate (R01518, EC 5.4.2.12). Catalysed by 2,3-bisphosphoglycerate-independent phosphoglycerate mutase: gpmI (ACMHDP_08135).
Step 9: 2-Phospho-D-glycerate <=> Phosphoenolpyruvate. 2-Phospho-D-glycerate <=> Phosphoenolpyruvate + H2O (R00658, EC 4.2.1.11). Catalysed by enolase 1/2/3: eno (ACMHDP_05005).
Step 10: Phosphoenolpyruvate => Pyruvate. ATP + Pyruvate <=> ADP + Phosphoenolpyruvate (R00200, EC 2.7.1.40). Catalysed by pyruvate kinase: pyk (ACMHDP_00035).

Further reactions:
- Pyruvate + Thiamin diphosphate => 2-(alpha-Hydroxyethyl)thiamine diphosphate. Pyruvate + Thiamin diphosphate <=> 2-(alpha-Hydroxyethyl)thiamine diphosphate + CO2 (R00014, EC 1.2.4.1). Catalysed by pyruvate dehydrogenase E1 component subunit alpha: pdhA (ACMHDP_03605).
- 2-(alpha-Hydroxyethyl)thiamine diphosphate + Enzyme N6-(lipoyl)lysine <=> [Dihydrolipoyllysine-residue acetyltransferase] S-acetyldihydrolipoyllysine + Thiamin diphosphate (R03270, EC 1.2.4.1). Catalysed by pyruvate dehydrogenase E1 component subunit alpha: pdhA.
- Enzyme N6-(dihydrolipoyl)lysine <=> Enzyme N6-(lipoyl)lysine. Enzyme N6-(dihydrolipoyl)lysine + NAD+ <=> Enzyme N6-(lipoyl)lysine + NADH + H+ (R07618, EC 1.8.1.4). Catalysed by dihydrolipoyl dehydrogenase: lpdA (ACMHDP_03590).
- Ethanol <=> Acetaldehyde. Ethanol + NADP+ <=> Acetaldehyde + NADPH + H+ (R00746, EC 1.1.1.2). Catalysed by alcohol dehydrogenase (NADP+): ACMHDP_01885.
- Ethanol <=> Acetaldehyde. Ethanol + NAD+ <=> Acetaldehyde + NADH + H+ (R00754, EC 1.1.1.1). Catalysed by acetaldehyde dehydrogenase / alcohol dehydrogenase: adhE (ACMHDP_10685).
- D-Glucose => alpha-D-Glucose 6-phosphate. Protein N(pi)-phospho-L-histidine + D-Glucose <=> Protein histidine + alpha-D-Glucose 6-phosphate (R02738, EC 2.7.1.199). Catalysed by sugar PTS system EIIA component: ACMHDP_13530.
- Salicin => Salicin 6-phosphate. Protein N(pi)-phospho-L-histidine + Salicin <=> Protein histidine + Salicin 6-phosphate (R04394, EC 2.7.1.-). Catalysed by sugar PTS system EIIA component: ACMHDP_13530.
- Salicin 6-phosphate => beta-D-Glucose 6-phosphate. Salicin 6-phosphate + H2O <=> Salicyl alcohol + beta-D-Glucose 6-phosphate (R05134, EC 3.2.1.86). Catalysed by 6-phospho-beta-glucosidase: ACMHDP_05395, ACMHDP_05555, ACMHDP_12450.
- Arbutin => Arbutin 6-phosphate. Protein N(pi)-phospho-L-histidine + Arbutin <=> Protein histidine + Arbutin 6-phosphate (R05132, EC 2.7.1.-). Catalysed by sugar PTS system EIIA component: ACMHDP_13530.
- Arbutin 6-phosphate => beta-D-Glucose 6-phosphate. Arbutin 6-phosphate + H2O <=> Hydroquinone + beta-D-Glucose 6-phosphate (R05133, EC 3.2.1.86). Catalysed by 6-phospho-beta-glucosidase: ACMHDP_05395, ACMHDP_05555, ACMHDP_12450.

Modules complete in this genome:
- Glycolysis, core module involving three-carbon compounds (M00002)
- Gluconeogenesis, oxaloacetate => fructose-6P (M00003)
- Glycolysis (Embden-Meyerhof pathway), glucose => pyruvate (M00001)
